One subsystem of YL32 (AGStecher/OMM12-Resource), a genome-scale metabolic model of Enterocloster clostridioformis: 11 reactions and 6 genes.

reaction | equation | compartment | EC | gene rule | PMID
sucrose glucohydrolase | H2O + Sucrose → D-Glucose + D-Fructose | cytosol | 3.2.1.26, 3.2.1.48 | QQQ98313_1 or QQR00084_1 or QQR02481_1 | -
ATP:D-fructose 1-phosphotransferase | ATP + D-Fructose → H+ + ADP + D-fructose-1-phosphate | cytosol | 2.7.1.3 | - | -
D-Fructose 1-phosphate D-glyceraldehyde-3-phosphate-lyase | D-fructose-1-phosphate ⇌ Glycerone-phosphate + D-Glyceraldehyde | cytosol | 4.1.2.13, 4.1.2.7 | QQR01095_1 or QQR03198_1 | -
D-glyceraldehyde-3-phosphate aldose-ketose-isomerase | Glyceraldehyde3-phosphate ⇌ Glycerone-phosphate | cytosol | 5.3.1.1 | QQR01785_1 | -
D-fructose-1,6-bisphosphate D-glyceraldehyde-3-phosphate-lyase (glycerone-phosphate-forming) | D-fructose-1,6-bisphosphate ⇌ Glycerone-phosphate + Glyceraldehyde3-phosphate | cytosol | 4.1.2.13, 4.1.2.7 | QQR01095_1 or QQR03198_1 | -
Sedoheptulose 1,7-bisphosphate D-glyceraldehyde-3-phosphate-lyase | Sedoheptulose 1,7-bisphosphate ⇌ Glycerone-phosphate + D-Erythrose4-phosphate | cytosol | 4.1.2.13, 4.1.2.7 | QQR01095_1 or QQR03198_1 | -
beta-D-fructose-1,6-bisphosphate D-glyceraldehyde-3-phosphate-lyase (glycerone-phosphate-forming) | 1,6-di-O-phosphonato-beta-D-fructofuranose ⇌ Glycerone-phosphate + Glyceraldehyde3-phosphate | cytosol | 4.1.2.13, 4.1.2.7 | QQR01095_1 or QQR03198_1 | -
ATP:D-glyceraldehyde 3-phosphotransferase | ATP + D-Glyceraldehyde → H+ + ADP + Glyceraldehyde3-phosphate | cytosol | 2.7.1.28 | - | -
ATP:sedoheptulose 1-phosphotransferase | ATP + Volemulose → ADP + Sedoheptulose 1-phosphate | cytosol | 2.7.1.3 | - | -
sucrose alpha-glucohydrolase | H2O + Sucrose → ALPHA-D-GLUCOSE + FRUCTOSE | cytosol | 3.2.1.26, 3.2.1.48 | QQR00084_1 or QQR02481_1 | -
ATP:sedoheptulose 1-phosphotransferase | ATP + beta-D-Sedoheptulose → ADP + Sedoheptulose 1-phosphate | cytosol | 2.7.1.3 | - | -

Subsystem: sucrose degradation V (sucrose alpha-glucosidase)